A KEGG organism pathway
Organism: Brevundimonas goettingensis (Prokaryotes > Bacteria > Alphaproteobacteria > Brevundimonas)
The steps and any description are KEGG's general ones. This genome's genes are matched to them by orthology.

## Reaction sequence 1
(1) Pyruvate + Thiamin diphosphate => 2-(alpha-Hydroxyethyl)thiamine diphosphate. Pyruvate + Thiamin diphosphate <=> 2-(alpha-Hydroxyethyl)thiamine diphosphate + CO2 (R00014, EC 1.2.4.1). Catalysed by pyruvate dehydrogenase E1 component subunit alpha: pdhA (IFJ75_06735); pyruvate dehydrogenase E1 component subunit beta: IFJ75_06740.
(2) 2-(alpha-Hydroxyethyl)thiamine diphosphate + Enzyme N6-(lipoyl)lysine <=> [Dihydrolipoyllysine-residue acetyltransferase] S-acetyldihydrolipoyllysine + Thiamin diphosphate (R03270, EC 1.2.4.1). Catalysed by pyruvate dehydrogenase E1 component subunit alpha: pdhA; pyruvate dehydrogenase E1 component subunit beta: IFJ75_06740.
(3) [Dihydrolipoyllysine-residue acetyltransferase] S-acetyldihydrolipoyllysine <=> Acetyl-CoA + Enzyme N6-(dihydrolipoyl)lysine. Acetyl-CoA + Enzyme N6-(dihydrolipoyl)lysine <=> CoA + [Dihydrolipoyllysine-residue acetyltransferase] S-acetyldihydrolipoyllysine (R02569, EC 2.3.1.12). Catalysed by pyruvate dehydrogenase E2 component (dihydrolipoyllysine-residue acetyltransferase): IFJ75_06750.
* Alternative to steps 1-3: Pyruvate => Acetyl-CoA. Pyruvate + CoA + NAD+ <=> Acetyl-CoA + CO2 + NADH + H+ (R00209, EC 1.2.1.104). Catalysed by pyruvate dehydrogenase E1 component subunit alpha: pdhA; pyruvate dehydrogenase E1 component subunit beta: IFJ75_06740; dihydrolipoyl dehydrogenase: lpdA (IFJ75_06760), lpdA (IFJ75_14830), lpdA (IFJ75_15640); pyruvate dehydrogenase E2 component (dihydrolipoyllysine-residue acetyltransferase): IFJ75_06750.
(4) Enzyme N6-(dihydrolipoyl)lysine <=> Enzyme N6-(lipoyl)lysine. Enzyme N6-(dihydrolipoyl)lysine + NAD+ <=> Enzyme N6-(lipoyl)lysine + NADH + H+ (R07618, EC 1.8.1.4). Catalysed by dihydrolipoyl dehydrogenase: lpdA.

## Reaction sequence 2
(1) Phosphoenolpyruvate + CO2 => Oxaloacetate. Orthophosphate + Oxaloacetate <=> H2O + Phosphoenolpyruvate + CO2 (R00345, EC 4.1.1.31). Catalysed by phosphoenolpyruvate carboxylase: ppc (IFJ75_18795).
(2) Oxaloacetate <=> (S)-Malate. (S)-Malate + NAD+ <=> Oxaloacetate + NADH + H+ (R00342, EC 1.1.1.37). Catalysed by malate dehydrogenase: IFJ75_04240, mdh (IFJ75_16340).

## Reaction sequence 3
(1) (S)-Malate <=> Pyruvate + CO2. (S)-Malate + NADP+ <=> Pyruvate + CO2 + NADPH + H+ (R00216, EC 1.1.1.40). Catalysed by malate dehydrogenase (oxaloacetate-decarboxylating)(NADP+): IFJ75_17220.
(2) Pyruvate <=> Phosphoenolpyruvate. ATP + Pyruvate + Orthophosphate <=> AMP + Phosphoenolpyruvate + Diphosphate (R00206, EC 2.7.9.1). Catalysed by pyruvate, orthophosphate dikinase: IFJ75_02400.

## Further reactions
* Phosphoenolpyruvate => Pyruvate. ATP + Pyruvate <=> ADP + Phosphoenolpyruvate (R00200, EC 2.7.1.40). Catalysed by pyruvate kinase: pyk (IFJ75_05405).
* Acetate <=> Acetyl adenylate. ATP + Acetate <=> Diphosphate + Acetyl adenylate (R00316, EC 6.2.1.1). Catalysed by acetyl-CoA synthetase: acs (IFJ75_05160).
* Acetyl adenylate <=> Acetyl-CoA. Acetyl adenylate + CoA <=> AMP + Acetyl-CoA (R00236, EC 6.2.1.1). Catalysed by acetyl-CoA synthetase: acs.
* Acetyl-CoA => Acetoacetyl-CoA. 2 Acetyl-CoA <=> CoA + Acetoacetyl-CoA (R00238, EC 2.3.1.9). Catalysed by acetyl-CoA C-acetyltransferase: IFJ75_10500, bktB (IFJ75_11375), IFJ75_14880, IFJ75_18875.
* Acetyl-CoA => (S)-Malate. (S)-Malate + CoA <=> Acetyl-CoA + H2O + Glyoxylate (R00472, EC 2.3.3.9). Catalysed by malate synthase: IFJ75_07920.
* Acetyl-CoA => Malonyl-CoA. ATP + Acetyl-CoA + HCO3- <=> ADP + Orthophosphate + Malonyl-CoA (R00742, EC 6.4.1.2). Catalysed by acetyl-CoA carboxylase, biotin carboxylase subunit: accC (IFJ75_06135); acetyl-CoA carboxylase carboxyl transferase subunit alpha: IFJ75_05615; acetyl-CoA carboxylase carboxyl transferase subunit beta: IFJ75_14035; acetyl-CoA carboxylase biotin carboxyl carrier protein: accB (IFJ75_06140).
* Acetyl-CoA => alpha-Isopropylmalate. alpha-Isopropylmalate + CoA <=> Acetyl-CoA + 3-Methyl-2-oxobutanoic acid + H2O (R01213, EC 2.3.3.13). Catalysed by 2-isopropylmalate synthase: leuA (IFJ75_05215).
* (R)-Lactate => Pyruvate. (R)-Lactate + 2 Ferricytochrome c <=> Pyruvate + 2 Ferrocytochrome c + 2 H+ (R00197, EC 1.1.2.4). Catalysed by D-lactate dehydrogenase (cytochrome): IFJ75_10980.
* Phosphoenolpyruvate => Pyruvate. Nucleoside triphosphate + Pyruvate <=> NDP + Phosphoenolpyruvate (R02320, EC 2.7.1.40). Catalysed by pyruvate kinase: pyk.
* Oxaloacetate <=> Phosphoenolpyruvate. GTP + Oxaloacetate <=> GDP + Phosphoenolpyruvate + CO2 (R00431, EC 4.1.1.32). Catalysed by phosphoenolpyruvate carboxykinase (GTP): IFJ75_03815.
* Oxaloacetate <=> Phosphoenolpyruvate. ITP + Oxaloacetate <=> IDP + Phosphoenolpyruvate + CO2 (R00726, EC 4.1.1.32). Catalysed by phosphoenolpyruvate carboxykinase (GTP): IFJ75_03815.
* (S)-Malate <=> Fumarate. (S)-Malate <=> Fumarate + H2O (R01082, EC 4.2.1.2). Catalysed by fumarate hydratase, class II: fumC (IFJ75_07405).
* (S)-Lactate => Pyruvate. (S)-Lactate + 2 Ferricytochrome c <=> Pyruvate + 2 Ferrocytochrome c + 2 H+ (R00196, EC 1.1.2.3). Catalysed by L-lactate dehydrogenase (cytochrome): lldD (IFJ75_11015).
* (S)-Lactate => Acetate. (S)-Lactate + Oxygen <=> Acetate + CO2 + H2O (R00319, EC 1.13.12.4). Catalysed by lactate 2-monooxygenase: IFJ75_03175.
* Ethanol <=> Acetaldehyde. Ethanol + NADP+ <=> Acetaldehyde + NADPH + H+ (R00746, EC 1.1.1.2). Catalysed by alcohol dehydrogenase (NADP+): IFJ75_16210.
* Ethanol <=> Acetaldehyde. Ethanol + NAD+ <=> Acetaldehyde + NADH + H+ (R00754, EC 1.1.1.1). Catalysed by S-(hydroxymethyl)glutathione dehydrogenase / alcohol dehydrogenase: IFJ75_00715.
* (R)-S-Lactoylglutathione => (R)-Lactate. (R)-S-Lactoylglutathione + H2O <=> Glutathione + (R)-Lactate (R01736, EC 3.1.2.6). Catalysed by hydroxyacylglutathione hydrolase: IFJ75_06585, gloB (IFJ75_18305).
* (R)-S-Lactoylglutathione <=> Methylglyoxal. (R)-S-Lactoylglutathione <=> Glutathione + Methylglyoxal (R02530, EC 4.4.1.5). Catalysed by lactoylglutathione lyase: IFJ75_14645.

## Compounds on the reference map, across all species
Pyruvate; Acetyl-CoA; Acetate; Oxaloacetate; Succinate; Formate; Thiamin diphosphate; Phosphoenolpyruvate; Malonyl-CoA; Acetaldehyde; Fumarate; (S)-Malate; (S)-Lactate; Acetyl phosphate; (R)-Lactate; Acetoacetyl-CoA; (S)-Lactaldehyde; Ethanol; Methylglyoxal; (R)-Lactaldehyde; (R)-2-Hydroxybutane-1,2,4-tricarboxylate; (R)-2-Ethylmalate; alpha-Isopropylmalate; Acetylenedicarboxylate; (R)-S-Lactoylglutathione; 2-Hydroxyethylenedicarboxylate; 2-(alpha-Hydroxyethyl)thiamine diphosphate; Acetyl adenylate; 2-Propylmalate; Enzyme N6-(lipoyl)lysine; Enzyme N6-(dihydrolipoyl)lysine; [Dihydrolipoyllysine-residue acetyltransferase] S-acetyldihydrolipoyllysine

Name of this pathway: Pyruvate metabolism - Brevundimonas goettingensis
KEGG pathway bgoe00620
Class: Metabolism > Carbohydrate metabolism

## Modules complete in this genome
* CAM (Crassulacean acid metabolism), dark (M00168)
* Pyruvate oxidation, pyruvate => acetyl-CoA (M00307)
* CAM (Crassulacean acid metabolism), light (M00169)

## Related pathways
* Glycolysis / Gluconeogenesis; Citrate cycle (TCA cycle); Fatty acid biosynthesis; Alanine, aspartate and glutamate metabolism; Glycine, serine and threonine metabolism; Valine, leucine and isoleucine biosynthesis; Lysine biosynthesis; Glyoxylate and dicarboxylate metabolism; Propanoate metabolism; Butanoate metabolism; Nicotinate and nicotinamide metabolism
